Organism: Danio rerio

Inferred computationally, by protein orthology, from the curated human pathway; names of forms and residue numbers follow that pathway's proteins.

Steps, following the curated links (steps without a link are placed after those that make their inputs):

(1) GCHFR binds to GCH1 and negatively regulates its activity
Reaction: GCH1 decamer + 2 GCHFR pentamer → 2GCHFR:GCH1
Takes place in: cytosol
Enzyme or catalyst: GCHFR pentamer, enzyme inhibitor activity
Where:
  GCH1 decamer = complex of 5 GCH1 dimer
  GCH1 dimer = complex of 2 GCH1
  GCHFR pentamer = complex of 5 GCHFR
  2GCHFR:GCH1 = complex of GCH1 decamer, 2 GCHFR pentamer
Evidence (PubMed): 16778797, 8502995, 16696853

(2) GCH1 reduces GTP to dihydroneopterin triphosphate
Reaction: GTP + H2O → DHNTP + HCOOH
Takes place in: cytosol
Enzyme or catalyst: GCH1 decamer, GTP cyclohydrolase I activity (EC 3.5.4.16)
Activated by: L-Phe
Inhibitors (-): 2GCHFR:GCH1 | BH4
Where:
  DHNTP = 7,8-dihydroneopterin 3'-triphosphate(4-)
  HCOOH = formate
  L-Phe = L-phenylalanine zwitterion
  BH4 = sapropterin
Evidence (PubMed): 7663943, 8068008
Leads to: step 3

(3) DHNTP is dephosphorylated by PTPS to PTHP
Reaction: DHNTP → PTHP + PPP
Takes place in: cytosol
Enzyme or catalyst: p-PTPS hexamer, 6-pyruvoyltetrahydropterin synthase activity (EC 4.2.3.12)
Where:
  PTHP = dyspropterin
  PPP = triphosphate ion
  p-PTPS hexamer = complex of 6 Zn2+, 6 p-S19-PTS (pts)
  p-S19-PTS (pts): with O-phospho-L-serine at 19
Evidence (PubMed): 8307017, 7563095, 8137809, 3536512, 10531334
Leads to: step 4

(4) PTHP is reduced to BH4 by sepiapterin reductase (SPR)
Reaction: 2 NADPH + PTHP → 2 NADP+ + BH4
Takes place in: cytosol
Enzyme or catalyst: p-SPR dimer, sepiapterin reductase (NADP+) activity (EC 1.1.1.153)
Where:
  p-SPR dimer = complex of 2 phospho-spra
  phospho-spra: with O-phospho-L-serine at 213
Evidence (PubMed): 1883349

(5) Salvage - Sepiapterin is reduced to q-BH2
Reaction: NADPH + sepiapterin + H+ → NADP+ + q-BH2
Takes place in: cytosol
Enzyme or catalyst: p-SPR dimer, sepiapterin reductase (NADP+) activity (EC 1.1.1.153)
Where:
  sepiapterin = L-sepiapterin
  q-BH2 = L-erythro-7,8-dihydrobiopterin
Evidence (PubMed): 18511317

Participating genes (4): gch1, gchfr, pts, spra

Pathway: Tetrahydrobiopterin (BH4) synthesis, recycling, salvage and regulation
Reactome R-DRE-1474151; GO: tetrahydrobiopterin metabolic process (GO:0046146)

Parent pathway: Metabolism of cofactors

Evidence (PubMed): 21550412, 18321209, 17555404, 10727395